Target: Fryl
Organism: Mus musculus (translated from human by orthology)
Identifier: F8VQ05

Regulation collected from pathway and interaction resources:
- Foxp3 (Forkhead box protein P3) regulates transcription of Fryl [HTRIdb; PMID 20554955]
- Runx1 regulates transcription of Fryl [HOCOMOCO, PAZAR, ReMap, DoRothEA confidence B; PMID 20019798]
- Binding partners, no direction known: Homer3 [HINT, HPRD, IntAct; PMID 33961781, 16189514]; Ywhab [DOMINO, HINT, HPRD, IntAct, SPIKE; PMID 15324660, 17353931, 33961781, 35271311]; Ywhag [HINT, IntAct, SPIKE; PMID 17353931, 33961781, 35271311]